Organism: Leptogranulimonas caecicola TOC12, genome GCF_023168405.1 (Actinomycetota); 4 of 10 orthologous groups of one pathway present.

- PorA, Pyruvate:ferredoxin oxidoreductase or related 2-oxoacid:ferredoxin oxidoreductase, alpha subunit (COG0674; EC 1.2.7.1): OR601_RS00310 (WP_265591786.1, 1191 aa), OR601_RS07690 (WP_265591609.1, 1217 aa)
  2 oxidized [2Fe-2S]-[ferredoxin] + pyruvate + CoA = 2 reduced [2Fe-2S]-[ferredoxin] + acetyl-CoA + CO2 + H(+)
- PorB, Pyruvate:ferredoxin oxidoreductase or related 2-oxoacid:ferredoxin oxidoreductase, beta subunit (COG1013; EC 1.2.7.1): OR601_RS00310 (WP_265591786.1, 1191 aa), OR601_RS07690 (WP_265591609.1, 1217 aa)
  2 oxidized [2Fe-2S]-[ferredoxin] + pyruvate + CoA = 2 reduced [2Fe-2S]-[ferredoxin] + acetyl-CoA + CO2 + H(+)
- PorG, Pyruvate:ferredoxin oxidoreductase or related 2-oxoacid:ferredoxin oxidoreductase, gamma subunit (COG1014; EC 1.2.7.1): OR601_RS00310 (WP_265591786.1, 1191 aa), OR601_RS07690 (WP_265591609.1, 1217 aa)
  2 oxidized [2Fe-2S]-[ferredoxin] + pyruvate + CoA = 2 reduced [2Fe-2S]-[ferredoxin] + acetyl-CoA + CO2 + H(+)
- PflD, Pyruvate-formate lyase (COG1882; EC 2.3.1.54): OR601_RS00495 (WP_265591814.1, 766 aa), OR601_RS01560 (WP_265591978.1, 712 aa), OR601_RS01565 (WP_265592357.1, 73 aa), OR601_RS07475 (WP_265591575.1, 812 aa)
  formate + acetyl-CoA = pyruvate + CoA
Not found in this genome: AcoB (COG0022), AceF (COG0508), AcoA (COG1071), PorD (COG1144), AceE (COG2609), PDC1 (COG3961)

Pathway or system: Pyruvate oxidation.
